Fatty acid biosynthesis - Candidatus Pseudomonas adelgestsugas
KEGG pathway pade00061
Organism: Candidatus Pseudomonas adelgestsugas (Prokaryotes > Bacteria > other Gammaproteobacteria > Pseudomonas)
Genes are placed on KEGG's reference pathway by orthology. The organism may not use every step.
Class: Metabolism > Lipid metabolism

[Fatty acid biosynthesis, elongation (module M00083, complete in this genome)]
1) Acetyl-[acyl-carrier protein] + Malonyl-[acyl-carrier protein] => Acetoacetyl-[acp]. Acetyl-[acyl-carrier protein] + Malonyl-[acyl-carrier protein] <=> Acetoacetyl-[acp] + CO2 + Acyl-carrier protein (R04355, EC 2.3.1.179, 2.3.1.41). Catalysed by 3-oxoacyl-[acyl-carrier-protein] synthase I: fabB (C3B55_00654); 3-oxoacyl-[acyl-carrier-protein] synthase II: fabF (C3B55_00876).
2) Acetoacetyl-[acp] <=> (3R)-3-Hydroxybutanoyl-[acyl-carrier protein]. (3R)-3-Hydroxybutanoyl-[acyl-carrier protein] + NADP+ <=> Acetoacetyl-[acp] + NADPH + H+ (R04533, EC 1.1.1.100). Catalysed by 3-oxoacyl-[acyl-carrier protein] reductase: fabG (C3B55_00878).
3) (3R)-3-Hydroxybutanoyl-[acyl-carrier protein] <=> But-2-enoyl-[acyl-carrier protein]. (3R)-3-Hydroxybutanoyl-[acyl-carrier protein] <=> But-2-enoyl-[acyl-carrier protein] + H2O (R04428, EC 4.2.1.59). Catalysed by 3-hydroxyacyl-[acyl-carrier protein] dehydratase / trans-2-decenoyl-[acyl-carrier protein] isomerase: fabA (C3B55_00653); 3-hydroxyacyl-[acyl-carrier-protein] dehydratase: fabZ (C3B55_00760).
4) But-2-enoyl-[acyl-carrier protein] <=> Butyryl-[acp]. Butyryl-[acp] + NAD+ <=> But-2-enoyl-[acyl-carrier protein] + NADH + H+ (R04429, EC 1.3.1.9). Catalysed by enoyl-[acyl-carrier protein] reductase / trans-2-enoyl-CoA reductase (NAD+): C3B55_00702.
5) Butyryl-[acp] + Malonyl-[acyl-carrier protein] => 3-Oxohexanoyl-[acp]. Butyryl-[acp] + Malonyl-[acyl-carrier protein] <=> 3-Oxohexanoyl-[acp] + CO2 + Acyl-carrier protein (R04952, EC 2.3.1.179, 2.3.1.41). Catalysed by 3-oxoacyl-[acyl-carrier-protein] synthase I: fabB; 3-oxoacyl-[acyl-carrier-protein] synthase II: fabF.
6) 3-Oxohexanoyl-[acp] <=> (3R)-3-Hydroxyhexanoyl-[acyl-carrier protein]. (3R)-3-Hydroxyhexanoyl-[acyl-carrier protein] + NADP+ <=> 3-Oxohexanoyl-[acp] + NADPH + H+ (R04953, EC 1.1.1.100). Catalysed by 3-oxoacyl-[acyl-carrier protein] reductase: fabG.
7) (3R)-3-Hydroxyhexanoyl-[acyl-carrier protein] <=> trans-Hex-2-enoyl-[acp]. (3R)-3-Hydroxyhexanoyl-[acyl-carrier protein] <=> trans-Hex-2-enoyl-[acp] + H2O (R04954, EC 4.2.1.59). Catalysed by 3-hydroxyacyl-[acyl-carrier protein] dehydratase / trans-2-decenoyl-[acyl-carrier protein] isomerase: fabA; 3-hydroxyacyl-[acyl-carrier-protein] dehydratase: fabZ.
8) trans-Hex-2-enoyl-[acp] <=> Hexanoyl-[acp]. Hexanoyl-[acp] + NAD+ <=> trans-Hex-2-enoyl-[acp] + NADH + H+ (R04955, EC 1.3.1.9). Catalysed by enoyl-[acyl-carrier protein] reductase / trans-2-enoyl-CoA reductase (NAD+): C3B55_00702.
9) Hexanoyl-[acp] + Malonyl-[acyl-carrier protein] => 3-Oxooctanoyl-[acp]. Hexanoyl-[acp] + Malonyl-[acyl-carrier protein] <=> 3-Oxooctanoyl-[acp] + CO2 + Acyl-carrier protein (R04957, EC 2.3.1.179, 2.3.1.41). Catalysed by 3-oxoacyl-[acyl-carrier-protein] synthase I: fabB; 3-oxoacyl-[acyl-carrier-protein] synthase II: fabF.
10) 3-Oxooctanoyl-[acp] <=> (3R)-3-Hydroxyoctanoyl-[acyl-carrier protein]. (3R)-3-Hydroxyoctanoyl-[acyl-carrier protein] + NADP+ <=> 3-Oxooctanoyl-[acp] + NADPH + H+ (R04536, EC 1.1.1.100). Catalysed by 3-oxoacyl-[acyl-carrier protein] reductase: fabG.
11) (3R)-3-Hydroxyoctanoyl-[acyl-carrier protein] <=> trans-Oct-2-enoyl-[acp]. (3R)-3-Hydroxyoctanoyl-[acyl-carrier protein] <=> trans-Oct-2-enoyl-[acp] + H2O (R04537, EC 4.2.1.59). Catalysed by 3-hydroxyacyl-[acyl-carrier protein] dehydratase / trans-2-decenoyl-[acyl-carrier protein] isomerase: fabA; 3-hydroxyacyl-[acyl-carrier-protein] dehydratase: fabZ.
12) trans-Oct-2-enoyl-[acp] <=> Octanoyl-[acp]. Octanoyl-[acp] + NAD+ <=> trans-Oct-2-enoyl-[acp] + NADH + H+ (R04958, EC 1.3.1.9). Catalysed by enoyl-[acyl-carrier protein] reductase / trans-2-enoyl-CoA reductase (NAD+): C3B55_00702.
13) Octanoyl-[acp] + Malonyl-[acyl-carrier protein] => 3-Oxodecanoyl-[acp]. Octanoyl-[acp] + Malonyl-[acyl-carrier protein] <=> 3-Oxodecanoyl-[acp] + CO2 + Acyl-carrier protein (R04960, EC 2.3.1.179, 2.3.1.41). Catalysed by 3-oxoacyl-[acyl-carrier-protein] synthase I: fabB; 3-oxoacyl-[acyl-carrier-protein] synthase II: fabF.
14) 3-Oxodecanoyl-[acp] <=> (3R)-3-Hydroxydecanoyl-[acyl-carrier protein]. (3R)-3-Hydroxydecanoyl-[acyl-carrier protein] + NADP+ <=> 3-Oxodecanoyl-[acp] + NADPH (R04534, EC 1.1.1.100). Catalysed by 3-oxoacyl-[acyl-carrier protein] reductase: fabG.
15) (3R)-3-Hydroxydecanoyl-[acyl-carrier protein] <=> trans-Dec-2-enoyl-[acp]. (3R)-3-Hydroxydecanoyl-[acyl-carrier protein] <=> trans-Dec-2-enoyl-[acp] + H2O (R04535, EC 4.2.1.59). Catalysed by 3-hydroxyacyl-[acyl-carrier protein] dehydratase / trans-2-decenoyl-[acyl-carrier protein] isomerase: fabA; 3-hydroxyacyl-[acyl-carrier-protein] dehydratase: fabZ.
16) trans-Dec-2-enoyl-[acp] <=> Decanoyl-[acp]. Decanoyl-[acp] + NAD+ <=> trans-Dec-2-enoyl-[acp] + NADH + H+ (R04961, EC 1.3.1.9). Catalysed by enoyl-[acyl-carrier protein] reductase / trans-2-enoyl-CoA reductase (NAD+): C3B55_00702.
17) Decanoyl-[acp] + Malonyl-[acyl-carrier protein] => 3-Oxododecanoyl-[acp]. Decanoyl-[acp] + Malonyl-[acyl-carrier protein] <=> 3-Oxododecanoyl-[acp] + CO2 + Acyl-carrier protein (R04963, EC 2.3.1.179, 2.3.1.41). Catalysed by 3-oxoacyl-[acyl-carrier-protein] synthase I: fabB; 3-oxoacyl-[acyl-carrier-protein] synthase II: fabF.
18) 3-Oxododecanoyl-[acp] <=> (3R)-3-Hydroxydodecanoyl-[acyl-carrier protein]. (3R)-3-Hydroxydodecanoyl-[acyl-carrier protein] + NADP+ <=> 3-Oxododecanoyl-[acp] + NADPH + H+ (R04964, EC 1.1.1.100). Catalysed by 3-oxoacyl-[acyl-carrier protein] reductase: fabG.
19) (3R)-3-Hydroxydodecanoyl-[acyl-carrier protein] <=> trans-Dodec-2-enoyl-[acp]. (3R)-3-Hydroxydodecanoyl-[acyl-carrier protein] <=> trans-Dodec-2-enoyl-[acp] + H2O (R04965, EC 4.2.1.59). Catalysed by 3-hydroxyacyl-[acyl-carrier protein] dehydratase / trans-2-decenoyl-[acyl-carrier protein] isomerase: fabA; 3-hydroxyacyl-[acyl-carrier-protein] dehydratase: fabZ.
20) trans-Dodec-2-enoyl-[acp] <=> Dodecanoyl-[acyl-carrier protein]. Dodecanoyl-[acyl-carrier protein] + NAD+ <=> trans-Dodec-2-enoyl-[acp] + NADH + H+ (R04724, EC 1.3.1.9). Catalysed by enoyl-[acyl-carrier protein] reductase / trans-2-enoyl-CoA reductase (NAD+): C3B55_00702.
21) Dodecanoyl-[acyl-carrier protein] + Malonyl-[acyl-carrier protein] => 3-Oxotetradecanoyl-[acp]. Dodecanoyl-[acyl-carrier protein] + Malonyl-[acyl-carrier protein] <=> 3-Oxotetradecanoyl-[acp] + CO2 + Acyl-carrier protein (R04726, EC 2.3.1.179, 2.3.1.41). Catalysed by 3-oxoacyl-[acyl-carrier-protein] synthase I: fabB; 3-oxoacyl-[acyl-carrier-protein] synthase II: fabF.
22) 3-Oxotetradecanoyl-[acp] <=> (3R)-3-Hydroxytetradecanoyl-[acyl-carrier protein]. (3R)-3-Hydroxytetradecanoyl-[acyl-carrier protein] + NADP+ <=> 3-Oxotetradecanoyl-[acp] + NADPH + H+ (R04566, EC 1.1.1.100). Catalysed by 3-oxoacyl-[acyl-carrier protein] reductase: fabG.
23) (3R)-3-Hydroxytetradecanoyl-[acyl-carrier protein] <=> trans-Tetradec-2-enoyl-[acp]. (3R)-3-Hydroxytetradecanoyl-[acyl-carrier protein] <=> trans-Tetradec-2-enoyl-[acp] + H2O (R04568, EC 4.2.1.59). Catalysed by 3-hydroxyacyl-[acyl-carrier protein] dehydratase / trans-2-decenoyl-[acyl-carrier protein] isomerase: fabA; 3-hydroxyacyl-[acyl-carrier-protein] dehydratase: fabZ.
24) trans-Tetradec-2-enoyl-[acp] <=> Tetradecanoyl-[acp]. Tetradecanoyl-[acp] + NAD+ <=> trans-Tetradec-2-enoyl-[acp] + NADH + H+ (R04966, EC 1.3.1.9). Catalysed by enoyl-[acyl-carrier protein] reductase / trans-2-enoyl-CoA reductase (NAD+): C3B55_00702.
25) Tetradecanoyl-[acp] + Malonyl-[acyl-carrier protein] => 3-Oxohexadecanoyl-[acp]. Tetradecanoyl-[acp] + Malonyl-[acyl-carrier protein] <=> 3-Oxohexadecanoyl-[acp] + CO2 + Acyl-carrier protein (R04968, EC 2.3.1.179, 2.3.1.41). Catalysed by 3-oxoacyl-[acyl-carrier-protein] synthase I: fabB; 3-oxoacyl-[acyl-carrier-protein] synthase II: fabF.
26) 3-Oxohexadecanoyl-[acp] <=> (3R)-3-Hydroxypalmitoyl-[acyl-carrier protein]. (3R)-3-Hydroxypalmitoyl-[acyl-carrier protein] + NADP+ <=> 3-Oxohexadecanoyl-[acp] + NADPH + H+ (R04543, EC 1.1.1.100). Catalysed by 3-oxoacyl-[acyl-carrier protein] reductase: fabG.
27) (3R)-3-Hydroxypalmitoyl-[acyl-carrier protein] <=> trans-Hexadec-2-enoyl-[acp]. (3R)-3-Hydroxypalmitoyl-[acyl-carrier protein] <=> trans-Hexadec-2-enoyl-[acp] + H2O (R04544, EC 4.2.1.59). Catalysed by 3-hydroxyacyl-[acyl-carrier protein] dehydratase / trans-2-decenoyl-[acyl-carrier protein] isomerase: fabA; 3-hydroxyacyl-[acyl-carrier-protein] dehydratase: fabZ.
28) trans-Hexadec-2-enoyl-[acp] <=> Hexadecanoyl-[acp]. Hexadecanoyl-[acp] + NAD+ <=> trans-Hexadec-2-enoyl-[acp] + NADH + H+ (R04969, EC 1.3.1.9). Catalysed by enoyl-[acyl-carrier protein] reductase / trans-2-enoyl-CoA reductase (NAD+): C3B55_00702.

[Fatty acid biosynthesis, initiation (module M00082, complete in this genome)]
1) Acetyl-CoA <=> Malonyl-CoA. ATP + Acetyl-CoA + HCO3- <=> ADP + Orthophosphate + Malonyl-CoA (R00742, EC 6.4.1.2). Catalysed by acetyl-CoA carboxylase, biotin carboxylase subunit: accC (C3B55_00250); acetyl-CoA carboxylase carboxyl transferase subunit alpha: accA (C3B55_00756); acetyl-CoA carboxylase carboxyl transferase subunit beta: accD (C3B55_00801); acetyl-CoA carboxylase biotin carboxyl carrier protein: accB (C3B55_00251).
2) Malonyl-CoA => Malonyl-[acyl-carrier protein]. Malonyl-CoA + Acyl-carrier protein <=> CoA + Malonyl-[acyl-carrier protein] (R01626, EC 2.3.1.39). Catalysed by [acyl-carrier-protein] S-malonyltransferase: fabD (C3B55_00879).
3) From the substrate of step 1: Acetyl-CoA => Acetyl-[acyl-carrier protein]. Reaction R01624. No gene is listed for this step.
4) Acetyl-[acyl-carrier protein] + Malonyl-[acyl-carrier protein] => Acetoacetyl-[acp]. Reaction R04355 (fabB, fabF), as in step 1 of module M00083.
  Alternative to steps 3-4: Acetyl-CoA + Malonyl-[acyl-carrier protein] => Acetoacetyl-[acp]. Acetyl-CoA + Malonyl-[acyl-carrier protein] <=> Acetoacetyl-[acp] + CoA + CO2 (R10707, EC 2.3.1.180). Catalysed by 3-oxoacyl-[acyl-carrier-protein] synthase III: fabH (C3B55_00830).

[Further reactions]
  Hexadecanoic acid => Palmitoyl-CoA. ATP + Hexadecanoic acid + CoA <=> AMP + Palmitoyl-CoA + Diphosphate (R01280, EC 6.2.1.3). Catalysed by long-chain-fatty-acid---CoA ligase: fadD (C3B55_00901).
  Acyl-[acyl-carrier protein] + Malonyl-[acyl-carrier protein] => 3-Oxoacyl-[acyl-carrier protein]. Acyl-[acyl-carrier protein] + Malonyl-[acyl-carrier protein] <=> 3-Oxoacyl-[acyl-carrier protein] + CO2 + Acyl-carrier protein (R02768, EC 2.3.1.179, 2.3.1.41). Catalysed by 3-oxoacyl-[acyl-carrier-protein] synthase I: fabB; 3-oxoacyl-[acyl-carrier-protein] synthase II: fabF.
  3-Oxoacyl-[acyl-carrier protein] <=> (3R)-3-Hydroxyacyl-[acyl-carrier protein]. (3R)-3-Hydroxyacyl-[acyl-carrier protein] + NADP+ <=> 3-Oxoacyl-[acyl-carrier protein] + NADPH + H+ (R02767, EC 1.1.1.100). Catalysed by 3-oxoacyl-[acyl-carrier protein] reductase: fabG.
  (3R)-3-Hydroxyacyl-[acyl-carrier protein] <=> trans-2,3-Dehydroacyl-[acyl-carrier protein]. (3R)-3-Hydroxyacyl-[acyl-carrier protein] <=> trans-2,3-Dehydroacyl-[acyl-carrier protein] + H2O (R10208, EC 4.2.1.59). Catalysed by 3-hydroxyacyl-[acyl-carrier protein] dehydratase / trans-2-decenoyl-[acyl-carrier protein] isomerase: fabA; 3-hydroxyacyl-[acyl-carrier-protein] dehydratase: fabZ.
  trans-2,3-Dehydroacyl-[acyl-carrier protein] <=> Acyl-[acyl-carrier protein]. Acyl-[acyl-carrier protein] + NAD+ <=> trans-2,3-Dehydroacyl-[acyl-carrier protein] + NADH + H+ (R01403, EC 1.3.1.9). Catalysed by enoyl-[acyl-carrier protein] reductase / trans-2-enoyl-CoA reductase (NAD+): C3B55_00702.
  Hexadecanoyl-[acp] + Malonyl-[acyl-carrier protein] => 3-Oxostearoyl-[acp]. Hexadecanoyl-[acp] + Malonyl-[acyl-carrier protein] <=> 3-Oxostearoyl-[acp] + Acyl-carrier protein + CO2 (R07762, EC 2.3.1.179, 2.3.1.41). Catalysed by 3-oxoacyl-[acyl-carrier-protein] synthase I: fabB; 3-oxoacyl-[acyl-carrier-protein] synthase II: fabF.
  3-Oxostearoyl-[acp] <=> (3R)-3-Hydroxyoctadecanoyl-[acyl-carrier protein]. 3-Oxostearoyl-[acp] + NADPH + H+ <=> (3R)-3-Hydroxyoctadecanoyl-[acyl-carrier protein] + NADP+ (R07763, EC 1.1.1.100). Catalysed by 3-oxoacyl-[acyl-carrier protein] reductase: fabG.
  (3R)-3-Hydroxyoctadecanoyl-[acyl-carrier protein] <=> (2E)-Octadecenoyl-[acp]. (3R)-3-Hydroxyoctadecanoyl-[acyl-carrier protein] <=> (2E)-Octadecenoyl-[acp] + H2O (R07764, EC 2.3.1.-, 4.2.1.-). Catalysed by 3-hydroxyacyl-[acyl-carrier-protein] dehydratase: fabZ.
  trans-Dec-2-enoyl-[acp] <=> cis-Dec-3-enoyl-[acp] (R07639, EC 5.3.3.14). Catalysed by 3-hydroxyacyl-[acyl-carrier protein] dehydratase / trans-2-decenoyl-[acyl-carrier protein] isomerase: fabA.
  Long-chain fatty acid => Long-chain acyl-CoA. ATP + Long-chain fatty acid + CoA <=> AMP + Diphosphate + Long-chain acyl-CoA (R00390, EC 6.2.1.3). Catalysed by long-chain-fatty-acid---CoA ligase: fadD.

[Other genes on the map]
  acpP (C3B55_00877): Acyl carrier protein [K02078]

[Compounds on the reference map, across all species]
Acetyl-CoA; Malonyl-CoA; Palmitoyl-CoA; Acyl-[acyl-carrier protein]; Acyl-carrier protein; Hexadecanoic acid; Malonate; Long-chain fatty acid; 3-Oxoacyl-[acyl-carrier protein]; trans-2,3-Dehydroacyl-[acyl-carrier protein]; (9Z)-Octadecenoic acid; Oleoyl-[acyl-carrier protein]; Malonyl-[acyl-carrier protein]; (3R)-3-Hydroxyacyl-[acyl-carrier protein]; Octadecanoic acid; Decanoic acid; Dodecanoic acid; Long-chain acyl-CoA; Acetyl-[acyl-carrier protein]; Octadecanoyl-[acyl-carrier protein]; cis-Dec-3-enoyl-[acp]; But-2-enoyl-[acyl-carrier protein]; (3R)-3-Hydroxybutanoyl-[acyl-carrier protein]; (3R)-3-Hydroxydecanoyl-[acyl-carrier protein]; (3R)-3-Hydroxyoctanoyl-[acyl-carrier protein]; (3R)-3-Hydroxypalmitoyl-[acyl-carrier protein]; (3R)-3-Hydroxytetradecanoyl-[acyl-carrier protein]; Dodecanoyl-[acyl-carrier protein]; Acetoacetyl-[acp]; Butyryl-[acp]; 3-Oxohexanoyl-[acp]; (3R)-3-Hydroxyhexanoyl-[acyl-carrier protein]; trans-Hex-2-enoyl-[acp]; Hexanoyl-[acp]; 3-Oxooctanoyl-[acp]; trans-Oct-2-enoyl-[acp]; Octanoyl-[acp]; 3-Oxodecanoyl-[acp]; trans-Dec-2-enoyl-[acp]; Decanoyl-[acp]; 3-Oxododecanoyl-[acp]; (3R)-3-Hydroxydodecanoyl-[acyl-carrier protein]; trans-Dodec-2-enoyl-[acp]; 3-Oxotetradecanoyl-[acp]; trans-Tetradec-2-enoyl-[acp]; Tetradecanoyl-[acp]; 3-Oxohexadecanoyl-[acp]; trans-Hexadec-2-enoyl-[acp]; Hexadecanoyl-[acp]; Octanoic acid; Tetradecanoic acid; (9Z)-Hexadecenoic acid; 3-Oxostearoyl-[acp]; (3R)-3-Hydroxyoctadecanoyl-[acyl-carrier protein]; (2E)-Octadecenoyl-[acp]; Hexadecenoyl-[acyl-carrier protein]; Long-chain acyl-[acyl-carrier protein]; n-7 Unsaturated acyl-[acyl-carrier protein]

[Modules complete in this genome]
  beta-Oxidation, acyl-CoA synthesis (M00086)
  Fatty acid biosynthesis, initiation (M00082)
  Fatty acid biosynthesis, elongation (M00083)

[Related pathways]
  Citrate cycle (TCA cycle); Fatty acid degradation; Glycerophospholipid metabolism; Pyruvate metabolism; Lipoic acid metabolism
